Organism: Astatotilapia calliptera. Proteins placed by automatic annotation (unreviewed entries).

Member: carnitine O-palmitoyltransferase (EC 2.3.1.21). Genes: ENSACLG00000002222.2 (A0A3P8NEP6), ENSACLG00000006166.2 (A0A3P8NWJ4), ENSACLG00000008067.2 (A0A3P8P467), CPT1B (A0A3P8RA83)
  (R)-carnitine + hexadecanoyl-CoA = O-hexadecanoyl-(R)-carnitine + CoA [RHEA:12661]
Member: carnitine O-palmitoyltransferase (EC 2.3.1.21); carnitine O-octanoyltransferase (EC 2.3.1.137). Genes: CPT2 (A0A3P8RDN4)
  (R)-carnitine + hexadecanoyl-CoA = O-hexadecanoyl-(R)-carnitine + CoA [RHEA:12661]
  octanoyl-CoA + (R)-carnitine = O-octanoyl-(R)-carnitine + CoA [RHEA:17177]
  4,8-dimethylnonanoyl-CoA + (R)-carnitine = O-4,8-dimethylnonanoyl-(R)-carnitine + CoA [RHEA:44860]
  (9Z)-tetradecenoyl-CoA + (R)-carnitine = O-(9Z)-tetradecenoyl-(R)-carnitine + CoA [RHEA:44848]
  (5Z)-tetradecenoyl-CoA + (R)-carnitine = O-(5Z)-tetradecenoyl-(R)-carnitine + CoA [RHEA:44852]
  (R)-carnitine + (9Z)-octadecenoyl-CoA = O-(9Z)-octadecenoyl-(R)-carnitine + CoA [RHEA:44856]
  tetradecanoyl-CoA + (R)-carnitine = O-tetradecanoyl-(R)-carnitine + CoA [RHEA:44832]
  dodecanoyl-CoA + (R)-carnitine = O-dodecanoyl-R-carnitine + CoA [RHEA:40279]
  eicosanoyl-CoA + (R)-carnitine = O-eicosanoyl-(R)-carnitine + CoA [RHEA:44844]
  decanoyl-CoA + (R)-carnitine = O-decanoyl-(R)-carnitine + CoA [RHEA:44828]
  (R)-carnitine + octadecanoyl-CoA = O-octadecanoyl-(R)-carnitine + CoA [RHEA:44840]
Member: enoyl-CoA hydratase (EC 4.2.1.17); long-chain-3-hydroxyacyl-CoA dehydrogenase (EC 1.1.1.211). Genes: ENSACLG00000027153.2 (A0A3P8RGY8)
  a (3S)-3-hydroxyacyl-CoA = a (2E)-enoyl-CoA + H2O [RHEA:16105]
  a 4-saturated-(3S)-3-hydroxyacyl-CoA = a (3E)-enoyl-CoA + H2O [RHEA:20724]
  (3S)-hydroxyhexadecanoyl-CoA + NAD(+) = 3-oxohexadecanoyl-CoA + NADH + H(+) [RHEA:31159]
  (3S)-hydroxydecanoyl-CoA + NAD(+) = 3-oxodecanoyl-CoA + NADH + H(+) [RHEA:31187]
  (3S)-hydroxyhexadecanoyl-CoA = (2E)-hexadecenoyl-CoA + H2O [RHEA:31163]
  (3S)-hydroxyoctanoyl-CoA + NAD(+) = 3-oxooctanoyl-CoA + NADH + H(+) [RHEA:31195]
  (3S)-3-hydroxydodecanoyl-CoA + NAD(+) = 3-oxododecanoyl-CoA + NADH + H(+) [RHEA:31179]
  (3S)-hydroxytetradecanoyl-CoA + NAD(+) = 3-oxotetradecanoyl-CoA + NADH + H(+) [RHEA:31167]
  (3S)-hydroxyoctanoyl-CoA = (2E)-octenoyl-CoA + H2O [RHEA:31199]
  (3S)-3-hydroxydodecanoyl-CoA = (2E)-dodecenoyl-CoA + H2O [RHEA:31075]
  a long-chain (3S)-3-hydroxy fatty acyl-CoA + NAD(+) = a long-chain 3-oxo-fatty acyl-CoA + NADH + H(+) [RHEA:52656]
  1'-[1,2-di-(9Z,12Z-octadecadienoyl)-sn-glycero-3-phospho]-3'-[1-(9Z,12Z-octadecadienoyl)-sn-glycero-3-phospho]-glycerol + hexadecanoyl-CoA = 1'-[1,2-di-(9Z,12Z-octadecadienoyl)-sn-glycero-3-phospho]-3'-[1-(9Z,12Z-octadecadienoyl)-2-hexadecanoyl-sn-glycero-3-phospho]-glycerol + CoA [RHEA:43680]
  1'-[1,2-di-(9Z,12Z-octadecadienoyl)-sn-glycero-3-phospho]-3'-[1-(9Z,12Z-octadecadienoyl)-sn-glycero-3-phospho]-glycerol + (9Z)-octadecenoyl-CoA = 1'-[1,2-di-(9Z,12Z-octadecadienoyl)-sn-glycero-3-phospho]-3'-[1-(9Z,12Z-octadecadienoyl)-2-(9Z-octadecenoyl)-sn-glycero-3-phospho]-glycerol + CoA [RHEA:43676]
  1'-[1,2-di-(9Z,12Z-octadecadienoyl)-sn-glycero-3-phospho]-3'-[1-(9Z,12Z-octadecadienoyl)-sn-glycero-3-phospho]-glycerol + (9Z,12Z)-octadecadienoyl-CoA = 1',3'-bis-[1,2-di-(9Z,12Z-octadecadienoyl)-sn-glycero-3-phospho]-glycerol + CoA [RHEA:43672]
Member: enoyl-CoA hydratase (EC 4.2.1.17); long-chain-3-hydroxyacyl-CoA dehydrogenase (EC 1.1.1.211). Genes: ENSACLG00000008298.2 (A0A3P8P5B8)
  a (3S)-3-hydroxyacyl-CoA = a (2E)-enoyl-CoA + H2O [RHEA:16105]
  a 4-saturated-(3S)-3-hydroxyacyl-CoA = a (3E)-enoyl-CoA + H2O [RHEA:20724]
  (3S)-hydroxyhexadecanoyl-CoA + NAD(+) = 3-oxohexadecanoyl-CoA + NADH + H(+) [RHEA:31159]
  (3S)-hydroxydecanoyl-CoA + NAD(+) = 3-oxodecanoyl-CoA + NADH + H(+) [RHEA:31187]
  (3S)-hydroxyoctanoyl-CoA + NAD(+) = 3-oxooctanoyl-CoA + NADH + H(+) [RHEA:31195]
  (3S)-hydroxyhexadecanoyl-CoA = (2E)-hexadecenoyl-CoA + H2O [RHEA:31163]
  (3S)-3-hydroxydodecanoyl-CoA = (2E)-dodecenoyl-CoA + H2O [RHEA:31075]
  (3S)-3-hydroxydodecanoyl-CoA + NAD(+) = 3-oxododecanoyl-CoA + NADH + H(+) [RHEA:31179]
  (3S)-hydroxytetradecanoyl-CoA + NAD(+) = 3-oxotetradecanoyl-CoA + NADH + H(+) [RHEA:31167]
  (3S)-hydroxyoctanoyl-CoA = (2E)-octenoyl-CoA + H2O [RHEA:31199]
  1'-[1,2-di-(9Z,12Z-octadecadienoyl)-sn-glycero-3-phospho]-3'-[1-(9Z,12Z-octadecadienoyl)-sn-glycero-3-phospho]-glycerol + (9Z,12Z)-octadecadienoyl-CoA = 1',3'-bis-[1,2-di-(9Z,12Z-octadecadienoyl)-sn-glycero-3-phospho]-glycerol + CoA [RHEA:43672]
  a long-chain (3S)-3-hydroxy fatty acyl-CoA + NAD(+) = a long-chain 3-oxo-fatty acyl-CoA + NADH + H(+) [RHEA:52656]
  1'-[1,2-di-(9Z,12Z-octadecadienoyl)-sn-glycero-3-phospho]-3'-[1-(9Z,12Z-octadecadienoyl)-sn-glycero-3-phospho]-glycerol + (9Z)-octadecenoyl-CoA = 1'-[1,2-di-(9Z,12Z-octadecadienoyl)-sn-glycero-3-phospho]-3'-[1-(9Z,12Z-octadecadienoyl)-2-(9Z-octadecenoyl)-sn-glycero-3-phospho]-glycerol + CoA [RHEA:43676]
  1'-[1,2-di-(9Z,12Z-octadecadienoyl)-sn-glycero-3-phospho]-3'-[1-(9Z,12Z-octadecadienoyl)-sn-glycero-3-phospho]-glycerol + hexadecanoyl-CoA = 1'-[1,2-di-(9Z,12Z-octadecadienoyl)-sn-glycero-3-phospho]-3'-[1-(9Z,12Z-octadecadienoyl)-2-hexadecanoyl-sn-glycero-3-phospho]-glycerol + CoA [RHEA:43680]
Member: enoyl-CoA hydratase (EC 4.2.1.17); long-chain-3-hydroxyacyl-CoA dehydrogenase (EC 1.1.1.211). Genes: ENSACLG00000008298.2 (A0A3P8P5A0)
  a (3S)-3-hydroxyacyl-CoA = a (2E)-enoyl-CoA + H2O [RHEA:16105]
  a 4-saturated-(3S)-3-hydroxyacyl-CoA = a (3E)-enoyl-CoA + H2O [RHEA:20724]
  (3S)-hydroxyhexadecanoyl-CoA + NAD(+) = 3-oxohexadecanoyl-CoA + NADH + H(+) [RHEA:31159]
  (3S)-hydroxydecanoyl-CoA + NAD(+) = 3-oxodecanoyl-CoA + NADH + H(+) [RHEA:31187]
  (3S)-hydroxyoctanoyl-CoA + NAD(+) = 3-oxooctanoyl-CoA + NADH + H(+) [RHEA:31195]
  (3S)-hydroxyhexadecanoyl-CoA = (2E)-hexadecenoyl-CoA + H2O [RHEA:31163]
  (3S)-hydroxyoctanoyl-CoA = (2E)-octenoyl-CoA + H2O [RHEA:31199]
  (3S)-3-hydroxydodecanoyl-CoA = (2E)-dodecenoyl-CoA + H2O [RHEA:31075]
  (3S)-hydroxytetradecanoyl-CoA + NAD(+) = 3-oxotetradecanoyl-CoA + NADH + H(+) [RHEA:31167]
  (3S)-3-hydroxydodecanoyl-CoA + NAD(+) = 3-oxododecanoyl-CoA + NADH + H(+) [RHEA:31179]
  1'-[1,2-di-(9Z,12Z-octadecadienoyl)-sn-glycero-3-phospho]-3'-[1-(9Z,12Z-octadecadienoyl)-sn-glycero-3-phospho]-glycerol + hexadecanoyl-CoA = 1'-[1,2-di-(9Z,12Z-octadecadienoyl)-sn-glycero-3-phospho]-3'-[1-(9Z,12Z-octadecadienoyl)-2-hexadecanoyl-sn-glycero-3-phospho]-glycerol + CoA [RHEA:43680]
  1'-[1,2-di-(9Z,12Z-octadecadienoyl)-sn-glycero-3-phospho]-3'-[1-(9Z,12Z-octadecadienoyl)-sn-glycero-3-phospho]-glycerol + (9Z)-octadecenoyl-CoA = 1'-[1,2-di-(9Z,12Z-octadecadienoyl)-sn-glycero-3-phospho]-3'-[1-(9Z,12Z-octadecadienoyl)-2-(9Z-octadecenoyl)-sn-glycero-3-phospho]-glycerol + CoA [RHEA:43676]
  1'-[1,2-di-(9Z,12Z-octadecadienoyl)-sn-glycero-3-phospho]-3'-[1-(9Z,12Z-octadecadienoyl)-sn-glycero-3-phospho]-glycerol + (9Z,12Z)-octadecadienoyl-CoA = 1',3'-bis-[1,2-di-(9Z,12Z-octadecadienoyl)-sn-glycero-3-phospho]-glycerol + CoA [RHEA:43672]
  a long-chain (3S)-3-hydroxy fatty acyl-CoA + NAD(+) = a long-chain 3-oxo-fatty acyl-CoA + NADH + H(+) [RHEA:52656]
Member: enoyl-CoA hydratase (EC 4.2.1.17); long-chain-3-hydroxyacyl-CoA dehydrogenase (EC 1.1.1.211). Genes: ENSACLG00000027153.2 (A0A3P8RE56)
  a (3S)-3-hydroxyacyl-CoA = a (2E)-enoyl-CoA + H2O [RHEA:16105]
  a 4-saturated-(3S)-3-hydroxyacyl-CoA = a (3E)-enoyl-CoA + H2O [RHEA:20724]
  (3S)-hydroxyhexadecanoyl-CoA + NAD(+) = 3-oxohexadecanoyl-CoA + NADH + H(+) [RHEA:31159]
  (3S)-hydroxydecanoyl-CoA + NAD(+) = 3-oxodecanoyl-CoA + NADH + H(+) [RHEA:31187]
  (3S)-hydroxyoctanoyl-CoA + NAD(+) = 3-oxooctanoyl-CoA + NADH + H(+) [RHEA:31195]
  (3S)-hydroxyhexadecanoyl-CoA = (2E)-hexadecenoyl-CoA + H2O [RHEA:31163]
  (3S)-hydroxyoctanoyl-CoA = (2E)-octenoyl-CoA + H2O [RHEA:31199]
  (3S)-3-hydroxydodecanoyl-CoA = (2E)-dodecenoyl-CoA + H2O [RHEA:31075]
  (3S)-3-hydroxydodecanoyl-CoA + NAD(+) = 3-oxododecanoyl-CoA + NADH + H(+) [RHEA:31179]
  (3S)-hydroxytetradecanoyl-CoA + NAD(+) = 3-oxotetradecanoyl-CoA + NADH + H(+) [RHEA:31167]
  1'-[1,2-di-(9Z,12Z-octadecadienoyl)-sn-glycero-3-phospho]-3'-[1-(9Z,12Z-octadecadienoyl)-sn-glycero-3-phospho]-glycerol + (9Z)-octadecenoyl-CoA = 1'-[1,2-di-(9Z,12Z-octadecadienoyl)-sn-glycero-3-phospho]-3'-[1-(9Z,12Z-octadecadienoyl)-2-(9Z-octadecenoyl)-sn-glycero-3-phospho]-glycerol + CoA [RHEA:43676]
  a long-chain (3S)-3-hydroxy fatty acyl-CoA + NAD(+) = a long-chain 3-oxo-fatty acyl-CoA + NADH + H(+) [RHEA:52656]
  1'-[1,2-di-(9Z,12Z-octadecadienoyl)-sn-glycero-3-phospho]-3'-[1-(9Z,12Z-octadecadienoyl)-sn-glycero-3-phospho]-glycerol + hexadecanoyl-CoA = 1'-[1,2-di-(9Z,12Z-octadecadienoyl)-sn-glycero-3-phospho]-3'-[1-(9Z,12Z-octadecadienoyl)-2-hexadecanoyl-sn-glycero-3-phospho]-glycerol + CoA [RHEA:43680]
  1'-[1,2-di-(9Z,12Z-octadecadienoyl)-sn-glycero-3-phospho]-3'-[1-(9Z,12Z-octadecadienoyl)-sn-glycero-3-phospho]-glycerol + (9Z,12Z)-octadecadienoyl-CoA = 1',3'-bis-[1,2-di-(9Z,12Z-octadecadienoyl)-sn-glycero-3-phospho]-glycerol + CoA [RHEA:43672]
Member: carnitine O-octanoyltransferase (EC 2.3.1.137). Genes: CROT (A0A3P8Q6I8)
  octanoyl-CoA + (R)-carnitine = O-octanoyl-(R)-carnitine + CoA [RHEA:17177]
  4,8-dimethylnonanoyl-CoA + (R)-carnitine = O-4,8-dimethylnonanoyl-(R)-carnitine + CoA [RHEA:44860]
Member: 3-hydroxyacyl-CoA dehydrogenase (EC 1.1.1.35); enoyl-CoA hydratase (EC 4.2.1.17); Delta(3)-Delta(2)-enoyl-CoA isomerase (EC 5.3.3.8). Genes: EHHADH (A0A3P8Q1P2)
  a (3S)-3-hydroxyacyl-CoA + NAD(+) = a 3-oxoacyl-CoA + NADH + H(+) [RHEA:22432]
  a 4-saturated-(3S)-3-hydroxyacyl-CoA = a (3E)-enoyl-CoA + H2O [RHEA:20724]
  a (3E)-enoyl-CoA = a 4-saturated (2E)-enoyl-CoA [RHEA:45228]
  a (3Z)-enoyl-CoA = a 4-saturated (2E)-enoyl-CoA [RHEA:45900]
  (3S)-hydroxyhexadecanoyl-CoA + NAD(+) = 3-oxohexadecanoyl-CoA + NADH + H(+) [RHEA:31159]
  (3S)-hydroxyhexanoyl-CoA = (2E)-hexenoyl-CoA + H2O [RHEA:30547]
  (3S)-hydroxydecanoyl-CoA = (2E)-decenoyl-CoA + H2O [RHEA:31191]
  (3S)-hydroxydecanoyl-CoA + NAD(+) = 3-oxodecanoyl-CoA + NADH + H(+) [RHEA:31187]
  (3E)-decenoyl-CoA = (2E)-decenoyl-CoA [RHEA:45752]
  (3E)-hexenoyl-CoA = (2E)-hexenoyl-CoA [RHEA:45736]
  (3S)-hydroxyhexadecanoyl-CoA = (2E)-hexadecenoyl-CoA + H2O [RHEA:31163]
  (3Z)-hexenoyl-CoA = (2E)-hexenoyl-CoA [RHEA:45748]
  (3E,5Z)-octadienoyl-CoA = (2E,5Z)-octadienoyl-CoA [RHEA:49932]
  (3E,5Z)-tetradecadienoyl-CoA = (2E,5Z)-tetradecadienoyl-CoA [RHEA:47464]
  (2S,3S)-3-hydroxy-2-methylbutanoyl-CoA = (2E)-2-methylbut-2-enoyl-CoA + H2O [RHEA:31119]
  (2E)-hexadecenedioyl-CoA + H2O = (3S)-hydroxyhexadecanedioyl-CoA [RHEA:40259]
  (3S)-hydroxyhexadecanedioyl-CoA + NAD(+) = 3-oxohexadecanedioyl-CoA + NADH + H(+) [RHEA:40267]
Member: 3-hydroxyacyl-CoA dehydrogenase (EC 1.1.1.35); enoyl-CoA hydratase (EC 4.2.1.17); Delta(3)-Delta(2)-enoyl-CoA isomerase (EC 5.3.3.8). Genes: EHHADH (A0A3P8Q1S3)
  a (3S)-3-hydroxyacyl-CoA + NAD(+) = a 3-oxoacyl-CoA + NADH + H(+) [RHEA:22432]
  a 4-saturated-(3S)-3-hydroxyacyl-CoA = a (3E)-enoyl-CoA + H2O [RHEA:20724]
  a (3E)-enoyl-CoA = a 4-saturated (2E)-enoyl-CoA [RHEA:45228]
  a (3Z)-enoyl-CoA = a 4-saturated (2E)-enoyl-CoA [RHEA:45900]
  (3S)-hydroxyhexadecanoyl-CoA + NAD(+) = 3-oxohexadecanoyl-CoA + NADH + H(+) [RHEA:31159]
  (3S)-hydroxyhexanoyl-CoA = (2E)-hexenoyl-CoA + H2O [RHEA:30547]
  (3S)-hydroxydecanoyl-CoA = (2E)-decenoyl-CoA + H2O [RHEA:31191]
  (3S)-hydroxydecanoyl-CoA + NAD(+) = 3-oxodecanoyl-CoA + NADH + H(+) [RHEA:31187]
  (3E)-decenoyl-CoA = (2E)-decenoyl-CoA [RHEA:45752]
  (3E)-hexenoyl-CoA = (2E)-hexenoyl-CoA [RHEA:45736]
  (3S)-hydroxyhexadecanoyl-CoA = (2E)-hexadecenoyl-CoA + H2O [RHEA:31163]
  (3E,5Z)-tetradecadienoyl-CoA = (2E,5Z)-tetradecadienoyl-CoA [RHEA:47464]
  (3E,5Z)-octadienoyl-CoA = (2E,5Z)-octadienoyl-CoA [RHEA:49932]
  (3Z)-hexenoyl-CoA = (2E)-hexenoyl-CoA [RHEA:45748]
  (3S)-hydroxyhexadecanedioyl-CoA + NAD(+) = 3-oxohexadecanedioyl-CoA + NADH + H(+) [RHEA:40267]
  (2S,3S)-3-hydroxy-2-methylbutanoyl-CoA = (2E)-2-methylbut-2-enoyl-CoA + H2O [RHEA:31119]
  (2E)-hexadecenedioyl-CoA + H2O = (3S)-hydroxyhexadecanedioyl-CoA [RHEA:40259]
Member. Genes: ECH1 (A0A3P8Q1Q4)
  (3E,5Z,8Z,11Z,14Z)-eicosapentaenoyl-CoA = (2E,4E,8Z,11Z,14Z)-eicosapentaenoyl-CoA [RHEA:45224]
  (3E,5Z)-octadienoyl-CoA = (2E,4E)-octadienoyl-CoA [RHEA:45244]
Member. Genes: ECH1 (A0A3P8Q1N2)
  (3E,5Z)-octadienoyl-CoA = (2E,4E)-octadienoyl-CoA [RHEA:45244]
  (3E,5Z,8Z,11Z,14Z)-eicosapentaenoyl-CoA = (2E,4E,8Z,11Z,14Z)-eicosapentaenoyl-CoA [RHEA:45224]
Other members. Genes: HSD17B4 (A0A3P8PR82)

Pathway: fatty acid beta-oxidation (lipid metabolism) in Astatotilapia calliptera.
